Clusters of the STRING functional association network
Organism: Lactuca sativa

2OG-Fe(II) oxygenase superfamily: LsGA2ox5, LSAT_9X61600, LSAT_3X121280, LSAT_3X121100, LSAT_4X183020, LSAT_7X113681, LSAT_7X26261, LSAT_3X121660, LSAT_3X121740, LSAT_4X27240, LSAT_3X90240, LSAT_3X120060, LSAT_5X129701, LSAT_5X129440, LSAT_5X83081, LSAT_5X139101
Mixed, incl. S-glycoside biosynthetic process, and C-20 gibberellin 2-beta-dioxygenase activity: LsGA2ox5, LSAT_9X61600, LSAT_3X121280, LSAT_4X183020, LSAT_7X26261, LSAT_3X121660, LSAT_3X121740, LSAT_4X27240, LSAT_3X90240, LSAT_5X129440, LSAT_5X83081
Mixed, incl. C-20 gibberellin 2-beta-dioxygenase activity, and S-glycoside biosynthetic process: LsGA2ox5, LSAT_9X61600, LSAT_4X183020, LSAT_7X26261, LSAT_3X121660, LSAT_5X129440
Response to molecule of fungal origin, and S-glycoside biosynthetic process: LSAT_3X121280, LSAT_3X121740, LSAT_4X27240, LSAT_3X90240, LSAT_5X83081
Response to molecule of fungal origin, and 2OG-Fe(II) oxygenase superfamily: LSAT_3X121100, LSAT_7X113681, LSAT_3X120060, LSAT_5X129701, LSAT_5X139101
C-19 gibberellin 2-beta-dioxygenase activity, and 2OG-Fe(II) oxygenase superfamily: LSAT_2X132721, LSAT_3X121560, LSAT_3X121600, LSAT_4X97241, LSAT_8X96921, LSAT_8X96901, LSAT_4X88341
Diterpenoid biosynthesis: LsGA2ox3, LsGA2ox4, LSAT_7X113921, LSAT_6X70461, LSAT_0X15201, LSAT_3X46481, LSAT_8X76581, LSAT_4X41921, LSAT_4X37400, LSAT_4X30941, LSAT_3X21960, LSAT_4X123261, LSAT_4X123301, LSAT_1X43140, LSAT_1X40881, LSAT_7X6160, LSAT_9X101040, LSAT_5X125361, LSAT_9X53021, LSAT_7X17060, LSAT_1X122260, LSAT_7X100961, LSAT_6X114080, Ls2ox2, Ls3h2, Ls3h1, Ls20ox2
Diterpenoid biosynthesis: LsGA2ox3, LsGA2ox4, LSAT_6X70461, LSAT_8X76581, LSAT_4X41921, LSAT_4X37400, LSAT_4X30941, LSAT_4X123261, LSAT_4X123301, LSAT_1X43140, LSAT_1X40881, LSAT_7X6160, LSAT_5X125361, LSAT_9X53021, LSAT_1X122260, LSAT_7X100961, LSAT_6X114080, Ls2ox2, Ls3h2, Ls3h1, Ls20ox2
Diterpenoid biosynthesis: LsGA2ox4, LSAT_6X70461, LSAT_8X76581, LSAT_4X37400, LSAT_1X43140, LSAT_1X40881, LSAT_7X6160, LSAT_9X53021, Ls2ox2, Ls3h2, Ls3h1, Ls20ox2
Gibberellin 20-oxidase activity, and Gibberellin 3-beta-dioxygenase activity: LSAT_6X70461, LSAT_8X76581, LSAT_9X53021, Ls3h2, Ls3h1, Ls20ox2
Ent-kaurene oxidase activity, and Ent-kaurenoate oxidase activity: LSAT_4X41921, LSAT_4X30941, LSAT_4X123261, LSAT_4X123301, LSAT_6X114080
Mixed, incl. Chaperonin ClpB, and C-19 gibberellin 2-beta-dioxygenase activity: LSAT_7X113921, LSAT_0X15201, LSAT_3X46481, LSAT_3X21960, LSAT_9X101040
Chalcone isomerase-like, and Gibberellin biosynthetic process: LSAT_7X82740, LSAT_5X187880, LSAT_8X22660, LSAT_2X19861, LSAT_9X80320
Monoterpene metabolic process, and 2OG-Fe(II) oxygenase superfamily: LSAT_7X26180, LSAT_7X26461, LSAT_3X2660, LSAT_4X26320, LSAT_6X88380, LSAT_3X92700
Mixed, incl. Iron ion import across plasma membrane, and Response to iron ion: LSAT_2X15421, LSAT_8X163261, LSAT_7X17400, LSAT_9X14820, LSAT_9X15900, LSAT_7X22041, LSAT_2X70260, LSAT_6X22161, LSAT_4X106840, LSAT_4X106820, LSAT_1X19741, LSAT_1X19681, LSAT_5X80800, LSAT_5X139320, LSAT_1X127960
Mixed, incl. Response to iron ion, and Glycosyl hydrolases family 1, N-terminal conserved site: LSAT_2X15421, LSAT_1X19741, LSAT_1X19681, LSAT_5X80800, LSAT_1X127960
Mixed, incl. Iron ion import across plasma membrane, and Glucose/Sorbosone dehydrogenase: LSAT_8X163261, LSAT_7X17400, LSAT_2X70260, LSAT_6X22161, LSAT_4X106840, LSAT_4X106820, LSAT_5X139320
Mixed, incl. Dimerisation domain, and Galactose binding lectin domain: LSAT_4X57360, LSAT_4X57380, LSAT_8X164520, LSAT_7X21980, LSAT_6X76580, LSAT_5X93021, LSAT_1X66441, LSAT_8X63501, LSAT_6X46900, LSAT_6X48301, LSAT_3X97081, LSAT_8X93080, LSAT_4X26000, LSAT_4X25840, LSAT_1X24181, LSAT_8X62761, LSAT_2X7381, LSAT_9X107281, LSAT_6X75541, LSAT_6X75521, LSAT_6X75180, LSAT_4X130320, LSAT_7X85880, LSAT_0X10320, LSAT_6X14981, LSAT_2X100901, LSAT_4X173000, LSAT_3X14300, LSAT_4X58741, LSAT_3X14280
Mixed, incl. Dimerisation domain, and AB hydrolase 4 family: LSAT_4X57360, LSAT_4X57380, LSAT_8X164520, LSAT_7X21980, LSAT_5X93021, LSAT_1X66441, LSAT_8X63501, LSAT_6X46900, LSAT_6X48301, LSAT_8X93080, LSAT_4X25840, LSAT_1X24181, LSAT_8X62761, LSAT_2X7381, LSAT_9X107281, LSAT_6X75541, LSAT_6X75521, LSAT_4X130320, LSAT_7X85880, LSAT_0X10320, LSAT_6X14981, LSAT_2X100901, LSAT_3X14300, LSAT_4X58741, LSAT_3X14280
Mixed, incl. Dimerisation domain, and Galactose binding lectin domain: LSAT_4X57360, LSAT_4X57380, LSAT_7X21980, LSAT_5X93021, LSAT_1X66441, LSAT_8X63501, LSAT_6X46900, LSAT_6X48301, LSAT_4X25840, LSAT_8X62761, LSAT_2X7381, LSAT_9X107281, LSAT_6X75541, LSAT_6X75521, LSAT_7X85880, LSAT_0X10320, LSAT_6X14981, LSAT_2X100901, LSAT_4X58741
Mixed, incl. Dimerisation domain, and Galactose binding lectin domain: LSAT_4X57360, LSAT_4X57380, LSAT_7X21980, LSAT_1X66441, LSAT_6X46900, LSAT_6X48301, LSAT_4X25840, LSAT_9X107281, LSAT_7X85880, LSAT_6X14981, LSAT_2X100901, LSAT_4X58741
Mixed, incl. Galactose binding lectin domain, and Strigolactone metabolic process: LSAT_4X57380, LSAT_7X21980, LSAT_1X66441, LSAT_6X46900, LSAT_7X85880, LSAT_6X14981
Mixed, incl. THUMP domain-containing protein 1-like, and Nucleolus organization: LSAT_8X118540, LSAT_2X29261, LSAT_5X33160, LSAT_1X13920, LSAT_5X180640
Mixed, incl. Thioredoxin-like fold, and Short chain dehydrogenase: LSAT_5X93021, LSAT_8X63501, LSAT_8X62761, LSAT_2X7381, LSAT_0X10320
C2H2-type zinc-finger protein AZF1/2/3-like, and AB hydrolase 4 family: LSAT_8X164520, LSAT_8X93080, LSAT_1X24181, LSAT_4X130320, LSAT_3X14300
MYB-like transcription factor EOBI/EOBII-like, plant, and Dimerisation domain: LSAT_6X76580, LSAT_3X97081, LSAT_4X26000, LSAT_6X75180, LSAT_4X173000
Mixed, incl. 5-adenylylsulfate reductase-like 4/6, and Terpenoid transport: LSAT_3X12760, LSAT_6X103221, LSAT_9X41741, LSAT_0X17841, LSAT_7X54801, LSAT_2X97820
Secretory peroxidase, and Dimerisation domain: LSAT_9X85121, LSAT_9X84520, LSAT_3X105460, LSAT_5X143341, LSAT_1X126621, LSAT_1X126661, LSAT_1X121821, LSAT_4X144120, LSAT_6X101900, LSAT_6X101780, LSAT_5X147341, LSAT_5X147321, LSAT_9X12221, LSAT_5X175321, LSAT_5X175381, LSAT_0X20741, LSAT_0X20681, LSAT_4X22640, LSAT_4X24021, LSAT_3X71500, LSAT_4X26041, LSAT_5X85681, LSAT_5X85721, LSAT_8X111620, LSAT_4X148061, LSAT_8X37660, LSAT_4X21960, LSAT_4X21941, LSAT_2X79040, LSAT_2X79441, LSAT_2X79261, LSAT_1X5661, LSAT_6X39020, LSAT_0X1041, LSAT_0X921, LSAT_0X940, LSAT_8X129280, LSAT_0X900, LSAT_8X129240, LSAT_8X4320, LSAT_0X14841, LSAT_0X14861, LSAT_1X120340, LSAT_6X88360, LSAT_5X107081, LSAT_5X107101, LSAT_2X1340, LSAT_2X134960, LSAT_1X8881, LSAT_7X34661, LSAT_7X36821, LSAT_4X66380
Secretory peroxidase, and Dimerisation domain: LSAT_3X105460, LSAT_5X143341, LSAT_1X126621, LSAT_1X126661, LSAT_4X144120, LSAT_6X101900, LSAT_6X101780, LSAT_5X147341, LSAT_5X147321, LSAT_9X12221, LSAT_5X175321, LSAT_5X175381, LSAT_0X20741, LSAT_0X20681, LSAT_4X22640, LSAT_4X24021, LSAT_3X71500, LSAT_4X26041, LSAT_5X85681, LSAT_8X111620, LSAT_4X148061, LSAT_8X37660, LSAT_4X21960, LSAT_4X21941, LSAT_2X79040, LSAT_2X79441, LSAT_2X79261, LSAT_1X5661, LSAT_6X39020, LSAT_0X1041, LSAT_0X921, LSAT_0X940, LSAT_0X900, LSAT_8X129240, LSAT_8X4320, LSAT_0X14841, LSAT_0X14861, LSAT_1X120340, LSAT_6X88360, LSAT_5X107081, LSAT_5X107101, LSAT_2X1340, LSAT_2X134960, LSAT_1X8881, LSAT_7X34661, LSAT_7X36821, LSAT_4X66380
Secretory peroxidase, and Dimerisation domain: LSAT_3X105460, LSAT_5X143341, LSAT_4X144120, LSAT_6X101900, LSAT_6X101780, LSAT_5X147341, LSAT_5X147321, LSAT_9X12221, LSAT_5X175321, LSAT_5X175381, LSAT_0X20741, LSAT_0X20681, LSAT_4X22640, LSAT_4X24021, LSAT_3X71500, LSAT_4X26041, LSAT_8X111620, LSAT_4X148061, LSAT_8X37660, LSAT_4X21960, LSAT_4X21941, LSAT_2X79040, LSAT_2X79441, LSAT_2X79261, LSAT_1X5661, LSAT_6X39020, LSAT_0X1041, LSAT_0X921, LSAT_0X940, LSAT_0X900, LSAT_8X4320, LSAT_0X14841, LSAT_0X14861, LSAT_6X88360, LSAT_5X107081, LSAT_5X107101, LSAT_2X1340, LSAT_2X134960, LSAT_1X8881, LSAT_7X34661, LSAT_7X36821, LSAT_4X66380
Secretory peroxidase, and Dimerisation domain: LSAT_3X105460, LSAT_5X143341, LSAT_4X144120, LSAT_6X101900, LSAT_6X101780, LSAT_9X12221, LSAT_5X175321, LSAT_5X175381, LSAT_0X20741, LSAT_0X20681, LSAT_4X22640, LSAT_4X24021, LSAT_3X71500, LSAT_4X26041, LSAT_8X111620, LSAT_4X148061, LSAT_8X37660, LSAT_4X21960, LSAT_4X21941, LSAT_2X79040, LSAT_2X79441, LSAT_2X79261, LSAT_1X5661, LSAT_0X1041, LSAT_0X921, LSAT_0X940, LSAT_0X900, LSAT_8X4320, LSAT_0X14841, LSAT_0X14861, LSAT_6X88360, LSAT_2X1340, LSAT_2X134960, LSAT_1X8881, LSAT_7X34661, LSAT_7X36821, LSAT_4X66380
Phenylpropanoid biosynthesis: LSAT_3X105460, LSAT_5X143341, LSAT_4X144120, LSAT_6X101900, LSAT_6X101780, LSAT_9X12221, LSAT_5X175321, LSAT_5X175381, LSAT_0X20741, LSAT_0X20681, LSAT_4X24021, LSAT_3X71500, LSAT_4X148061, LSAT_8X37660, LSAT_2X79040, LSAT_2X79441, LSAT_2X79261, LSAT_1X5661, LSAT_0X1041, LSAT_0X921, LSAT_0X940, LSAT_0X900, LSAT_8X4320, LSAT_0X14841, LSAT_0X14861, LSAT_6X88360, LSAT_2X1340, LSAT_2X134960, LSAT_1X8881, LSAT_7X34661, LSAT_7X36821, LSAT_4X66380
Phenylpropanoid biosynthesis: LSAT_3X105460, LSAT_5X143341, LSAT_6X101900, LSAT_6X101780, LSAT_9X12221, LSAT_5X175321, LSAT_5X175381, LSAT_0X20741, LSAT_0X20681, LSAT_8X37660, LSAT_2X79040, LSAT_2X79441, LSAT_2X79261, LSAT_1X5661, LSAT_0X1041, LSAT_0X921, LSAT_0X900, LSAT_8X4320, LSAT_0X14841, LSAT_0X14861, LSAT_6X88360, LSAT_2X1340, LSAT_2X134960, LSAT_1X8881, LSAT_7X34661, LSAT_7X36821, LSAT_4X66380
Mixed, incl. Dimerisation domain, and Sinapyl alcohol dehydrogenase activity: LSAT_3X105460, LSAT_5X143341, LSAT_9X12221, LSAT_5X175321, LSAT_5X175381, LSAT_0X20741, LSAT_0X20681, LSAT_8X37660, LSAT_2X79040, LSAT_2X79441, LSAT_2X79261, LSAT_0X1041, LSAT_8X4320, LSAT_0X14841, LSAT_0X14861, LSAT_6X88360, LSAT_2X1340, LSAT_2X134960, LSAT_1X8881, LSAT_7X34661, LSAT_7X36821, LSAT_4X66380
Mixed, incl. FHY3/FAR1 family, and SecY/SEC61-alpha family: LSAT_4X55961, LSAT_8X33061, LSAT_5X137001, LSAT_6X109401, LSAT_7X34280, LSAT_9X70880
Mixed, incl. Caffeate O-methyltransferase activity, and Sinapyl alcohol dehydrogenase activity: LSAT_5X143341, LSAT_9X12221, LSAT_5X175321, LSAT_5X175381, LSAT_0X20741, LSAT_2X79040, LSAT_2X79261, LSAT_0X1041, LSAT_8X4320, LSAT_0X14841, LSAT_2X1340, LSAT_2X134960, LSAT_1X8881, LSAT_7X34661, LSAT_7X36821, LSAT_4X66380
Mixed, incl. Caffeate O-methyltransferase activity, and Sinapyl alcohol dehydrogenase activity: LSAT_5X143341, LSAT_2X79040, LSAT_0X1041, LSAT_8X4320, LSAT_0X14841, LSAT_2X1340, LSAT_2X134960, LSAT_1X8881, LSAT_7X34661, LSAT_7X36821, LSAT_4X66380
Sinapyl alcohol dehydrogenase activity, and Caffeate O-methyltransferase activity: LSAT_0X1041, LSAT_8X4320, LSAT_0X14841, LSAT_1X8881, LSAT_4X66380
L-ascorbate peroxidase activity, and Peroxidase, active site: LSAT_5X150921, LSAT_2X92781, LSAT_3X71881, LSAT_3X72120, LSAT_0X16580, LSAT_8X130100
Mixed, incl. Xyloglucan:xyloglucosyl transferase activity, and 14-3-3 protein, conserved site: LSAT_6X44180, LSAT_1X93680, LSAT_6X24740, LSAT_9X100280, LSAT_5X144420, LSAT_5X144400, LSAT_5X144460, LSAT_5X150900, LSAT_5X151121, LSAT_5X151081, LSAT_5X150501, LSAT_5X151141, LSAT_1X64420, LSAT_8X111501, LSAT_3X55981, LSAT_4X109320, LSAT_1X58901, LSAT_2X58701, LSAT_4X12381, LSAT_6X94680, LSAT_6X94601, LSAT_6X94641, LSAT_6X94581, LSAT_8X34920, LSAT_8X34901, LSAT_7X80360, LSAT_8X35060, LSAT_8X47701, LSAT_6X7060, LSAT_5X105980, LSAT_4X11020
